# A0A8I6AM35
Organism: Rattus norvegicus (translated from human by orthology)
Identifier: A0A8I6AM35

Regulation collected from pathway and interaction resources:
Binding partners, no direction known: Ppp1ca [HPRD, HuRI; PMID 11076525]